Teichoic acid biosynthesis - Cellulophaga baltica NN016038
KEGG pathway cbal00552
Organism: Cellulophaga baltica NN016038 (Prokaryotes > Bacteria > Bacteroidota > Cellulophaga)
The steps and any description are KEGG's general ones. This genome's genes are matched to them by orthology.
Class: Metabolism > Glycan biosynthesis and metabolism

[Reactions]
* di-trans,poly-cis-Undecaprenyl diphosphate => di-trans,poly-cis-Undecaprenyl phosphate. di-trans,poly-cis-Undecaprenyl diphosphate + H2O <=> di-trans,poly-cis-Undecaprenyl phosphate + Orthophosphate (R05627, EC 3.6.1.27). Catalysed by undecaprenyl-diphosphatase: M667_03075; undecaprenyl-diphosphatase: M667_10445, M667_07865, M667_08810.
